One subsystem of EMBL GEMs Tersicoccus phoenicis DSM 30849, a genome-scale metabolic model of Tersicoccus phoenicis DSM 30849: 15 reactions and 12 genes.
The model file names no subsystems; reactions are grouped by the subsystem or pathway that their identifiers have in BiGG, VMH, KEGG or MetaCyc, so a group may be only a fragment of its pathway.

1. Homoserine O trans acetylase, EC 2.3.1.31
   Acetyl-CoA + L-Homoserine <=> CoA + O Acetyl L homoserine  (cytosol)
   Genes: WP_083956274.1 or WP_083956392.1

2. O acetylhomoserine  thiol  lyase, EC 2.5.1.49
   Hydrogen sulfide + O Acetyl L homoserine => Acetate + H+ + L-Homocysteine  (cytosol)
   Genes: WP_083956392.1

3. Adenosylhomocysteinase, EC 3.3.1.1
   S-Adenosyl-L-homocysteine + H2O <=> Adenosine + L-Homocysteine  (cytosol)
   Genes: WP_076704530.1

4. Cystathionine beta synthase, EC 4.2.1.22
   L-Homocysteine + L-Serine => L-Cystathionine + H2O  (cytosol)
   Genes: WP_076704938.1

5. Cystathionine b-lyase, EC 4.4.1.8
   L-Cystathionine + H2O => L-Homocysteine + Ammonium + Pyruvate  (cytosol)
   Genes: WP_076704410.1

6. Homocysteine S-methyltransferase, EC 2.1.1.10
   S-Adenosyl-L-methionine + L-Homocysteine => S-Adenosyl-L-homocysteine + H+ + L-Methionine  (cytosol)
   Genes: WP_076700999.1

7. Cytosine 5 methyltransferase, EC 2.1.1.37
   S-Adenosyl-L-methionine + Cytosine <=> S-Adenosyl-L-homocysteine + H+ + 5-Methylcytosine  (cytosol)
   Genes: WP_076700559.1

8. Methionine adenosyltransferase, EC 2.5.1.6
   ATP + H2O + L-Methionine => S-Adenosyl-L-methionine + Phosphate + Diphosphate  (cytosol)
   Genes: WP_076703052.1

9. Methionine oxidation (spontaneous)
   Hydrogen peroxide + L-Methionine => H2O + L-Methionine Sulfoxide  (cytosol)
   Genes: none (spontaneous)

10. L-methionine-S-oxide reductase, EC 1.8.4.14
   L-Methionine Sulfoxide + Reduced thioredoxin => H2O + L-Methionine + Oxidized thioredoxin  (cytosol)
   Genes: WP_076704073.1 or (WP_076700668.1 and WP_076704073.1) or (WP_076704073.1 and WP_076705312.1)

11. Methionine oxidation 2 (spontaneous)
   Hydrogen peroxide + L-Methionine => H2O + L-methionine-R-sulfoxide  (cytosol)
   Genes: none (spontaneous)

12. L-methionine-R-sulfoxide reductase, EC 1.8.4.14
   L-methionine-R-sulfoxide + Reduced thioredoxin => H2O + L-Methionine + Oxidized thioredoxin  (cytosol)
   Genes: WP_076704073.1 or WP_083955855.1

13. Homoserine O-succinyltransferase, EC 2.3.1.46
   L-Homoserine + Succinyl-CoA => CoA + O-Succinyl-L-homoserine  (cytosol)

14. O-succinylhomoserine lyase (L-cysteine), EC 2.5.1.48
   L-Cysteine + O-Succinyl-L-homoserine => L-Cystathionine + H+ + Succinate  (cytosol)
   Genes: WP_083956392.1

15. O-succinylhomoserine lyase (H2S), EC 2.5.1.48
   Hydrogen sulfide + O-Succinyl-L-homoserine => H+ + L-Homocysteine + Succinate  (cytosol)
   Genes: WP_083956392.1

Subsystem: Methionine Metabolism